Glycerolipid metabolism - Alkalibacterium sp. f15
KEGG pathway alkf00561
Organism: Alkalibacterium sp. f15 (Prokaryotes > Bacteria > Bacilli > Alkalibacterium)
Derived from the reference map by orthology, which does not show that the pathway is active here.
Only part of this genome's gene assignments is listed here.
Class: Metabolism > Lipid metabolism

## Reactions
1-Acyl-sn-glycerol 3-phosphate => Phosphatidate. Phosphatidate + CoA <=> 1-Acyl-sn-glycerol 3-phosphate + Acyl-CoA (R02241, EC 2.3.1.51). Catalysed by 1-acyl-sn-glycerol-3-phosphate acyltransferase: ACO1PF_00790.
Glycerol => sn-Glycerol 3-phosphate. ATP + Glycerol <=> ADP + sn-Glycerol 3-phosphate (R00847, EC 2.7.1.30). Catalysed by glycerol kinase: glpK (ACO1PF_09520).
Glycerone => Glycerone phosphate. Phosphoenolpyruvate + Glycerone <=> Pyruvate + Glycerone phosphate (R01012, EC 2.7.1.121). Catalysed by phosphoenolpyruvate---glycerone phosphotransferase subunit DhaK: dhaK (ACO1PF_07830); phosphoenolpyruvate---glycerone phosphotransferase subunit DhaL: dhaL (ACO1PF_07835), dhaL (ACO1PF_07860); phosphoenolpyruvate---glycerone phosphotransferase subunit DhaM: dhaM (ACO1PF_07840).
Acyl-[acyl-carrier protein] => Acyl phosphate. Acyl-[acyl-carrier protein] + Orthophosphate <=> Acyl phosphate + Acyl-carrier protein (R12240, EC 2.3.1.274). Catalysed by phosphate acyltransferase: plsX (ACO1PF_01170).
